RNA processing > pre-RNA splicing > spliceosome-associated non-snRNP MOS4-associated complex (MAC) > recruitment to spliceosome > arginine methyltransferase (PRMT5/CAU1)
Chenopodium quinoa, MapMan bin assignment (MapMan store resource 546)

Identifier: 16.1.3.3.1
Parent bin: RNA processing > pre-RNA splicing > spliceosome-associated non-snRNP MOS4-associated complex (MAC) > recruitment to spliceosome

Genes assigned to this bin (2):
- aur62020691-ra
- aur62028034-ra
